A6ISZ6
Organism: Rattus norvegicus (translated from human by orthology)
Evidence: text mining, prediction, high-throughput screens or automatic expansion of pathway diagrams; not curated as such by hand
Identifier: A6ISZ6

Text-mined or predicted regulation:
1. A0A0G2JSI8 induces transcription of A6ISZ6 [ExTRI; PMID 22128178]
2. A6KC47 induces transcription of A6ISZ6 [ExTRI; PMID 23188821]
3. Ascl1 (Achaete-scute homolog 1) induces transcription of A6ISZ6 [GEREDB; PMID 20935637]
4. Hmga1 (High mobility group protein HMG-I/HMG-Y) induces transcription of A6ISZ6 [ExTRI; PMID 23166588]
5. Hmga2 induces transcription of A6ISZ6 [ExTRI; PMID 23318420]
6. Myc (Myc proto-oncogene protein) induces transcription of A6ISZ6 [ExTRI; PMID 20564199]
7. Sp1 (Transcription factor Sp1) induces transcription of A6ISZ6 [ExTRI; PMID 23318446]
8. Tp53 (Cellular tumor antigen p53) regulates transcription of A6ISZ6 [PAZAR, DoRothEA confidence D; PMID 21394211]
9. Zfp42 induces transcription of A6ISZ6 [ExTRI; PMID 24042128]
10. Zfp42 induces transcription of A6ISZ6 [ExTRI; PMID 24042128]
11. Transcription factors without a cited paper, each regulates transcription of A6ISZ6: A0A8I5ZMQ8, Ets1, Foxa1, Gata3, Prdm14 [PAZAR, DoRothEA confidence D]; Atf2, Tead2 [ReMap, DoRothEA confidence D]; Esr1 [HOCOMOCO, PAZAR, DoRothEA confidence C]; Sin3a [ENCODE-proximal]